Protein homeostasis > proteolysis > serine-type peptidase activities > S16-class protease (LON)
Asparagus officinalis, MapMan bin assignment (PLAZA 5.0)

Identifier: 19.4.2.4
Parent bin: Protein homeostasis > proteolysis > serine-type peptidase activities

Genes assigned to this bin (8):
- evm.TU.AsparagusV1_10.271.V1.1
- evm.TU.AsparagusV1_07.1243.V1.1
- evm.TU.AsparagusV1_05.194.V1.1
- evm.TU.AsparagusV1_08.1354.V1.1
- evm.TU.AsparagusV1_01.280.V1.1
- evm.TU.AsparagusV1_04.2276.V1.1
- evm.TU.AsparagusV1_02.617.V1.1
- evm.TU.AsparagusV1_05.154.V1.1
